One subsystem of AGORA2 Citrobacter amalonaticus YG6, a genome-scale metabolic model of Citrobacter amalonaticus YG6, version 2.01: 21 reactions and 17 genes.

1. 4-amino-4-deoxychorismate synthase, EC 2.6.1.85
   chorismate + L-glutamine => 4-amino-4-deoxychorismate + L-glutamate  (cytosol)
   Genes: Citrobacter_amalonaticus_YG6__.RAST.CDS.3702 or Citrobacter_amalonaticus_YG6__.RAST.CDS.3193 or Citrobacter_amalonaticus_YG6__.RAST.CDS.1317
   MetaNetX MNXR30623

2. 4-aminobenzoate synthase, EC 4.1.3.38
   4-amino-4-deoxychorismate => 4-Aminobenzoate + proton + Pyruvate  (cytosol)
   Genes: Citrobacter_amalonaticus_YG6__.RAST.CDS.2575
   MetaNetX MNXR467

3. dihydropteroate synthase, EC 2.5.1.15
   2-Amino-4-hydroxy-6-hydroxymethyl-7,8-dihydropteridine + 4-Aminobenzoate => Dihydropteroate + Water  (cytosol)
   Genes: Citrobacter_amalonaticus_YG6__.RAST.CDS.200
   MetaNetX MNXR1587

4. dihydrofolate synthase, EC 6.3.2.12
   ATP + Dihydropteroate + L-glutamate => ADP + 7,8-Dihydrofolate + proton + hydrogenphosphate  (cytosol)
   Genes: Citrobacter_amalonaticus_YG6__.RAST.CDS.4271 and Citrobacter_amalonaticus_YG6__.RAST.CDS.4271
   MetaNetX MNXR32670

5. dihydrofolate reductase, EC 1.5.1.3
   7,8-Dihydrofolate + Nicotinamide adenine dinucleotide phosphate <=> Folate + Nicotinamide adenine dinucleotide phosphate - reduced  (cytosol)
   Genes: Citrobacter_amalonaticus_YG6__.RAST.CDS.2833 or (Citrobacter_amalonaticus_YG6__.RAST.CDS.3379 or Citrobacter_amalonaticus_YG6__.RAST.CDS.3520)
   MetaNetX MNXR2269

6. Dihydrofolate Reductase, EC 1.5.1.3
   7,8-Dihydrofolate + proton + Nicotinamide adenine dinucleotide phosphate - reduced <=> Nicotinamide adenine dinucleotide phosphate + 5,6,7,8-Tetrahydrofolate  (cytosol)
   Genes: Citrobacter_amalonaticus_YG6__.RAST.CDS.2833 or (Citrobacter_amalonaticus_YG6__.RAST.CDS.3520 or Citrobacter_amalonaticus_YG6__.RAST.CDS.3379)
   Rhea 15012; KEGG R00939; MetaNetX MNXR97401

7. TetrahydrofolateL-glutamate gamma-ligase (ADP-forming), EC 6.3.2.17
   ATP + L-glutamate + 5,6,7,8-Tetrahydrofolate => ADP + proton + hydrogenphosphate + Tetrahydrofolyl-[Glu](2)  (cytosol)
   Genes: Citrobacter_amalonaticus_YG6__.RAST.CDS.4271 and Citrobacter_amalonaticus_YG6__.RAST.CDS.4271
   MetaNetX MNXR82872

8. dihydropteroate synthase, EC 2.5.1.15
   2-Amino-4-hydroxy-6-hydroxymethyl-7,8-dihydropteridine diphosphate + 4-Aminobenzoate => Dihydropteroate + Diphosphate  (cytosol)
   Genes: Citrobacter_amalonaticus_YG6__.RAST.CDS.200
   MetaNetX MNXR69004

9. Folylpolyglutamate Synthetase (10Fthf), EC 6.3.2.17
   10-Formyltetrahydrofolate + ATP + 4 L-glutamate => 10-formyltetrahydrofolate-[Glu](5) + ADP + 3 Water + proton + hydrogenphosphate  (cytosol)
   Genes: Citrobacter_amalonaticus_YG6__.RAST.CDS.4271 and Citrobacter_amalonaticus_YG6__.RAST.CDS.4271
   MetaNetX MNXR81305

10. alkaline phosphatase (Dihydroneopterin), EC 3.1.3.1
   7,8-dihydroneopterin 3-triphosphate(4-) + 3 Water => Dihydroneopterin + 2 proton + 3 hydrogenphosphate  (cytosol)
   Genes: Citrobacter_amalonaticus_YG6__.RAST.CDS.1770
   MetaNetX MNXR603

11. dihydroneopterin aldolase, EC 4.1.2.25
   Dihydroneopterin => 2-Amino-4-hydroxy-6-hydroxymethyl-7,8-dihydropteridine + glycolaldehyde  (cytosol)
   Genes: Citrobacter_amalonaticus_YG6__.RAST.CDS.78
   MetaNetX MNXR1567

12. 2-amino-4-hydroxy-6-hydroxymethyldihydropteridine diphosphokinase, EC 2.7.6.3
   2-Amino-4-hydroxy-6-hydroxymethyl-7,8-dihydropteridine + ATP => 2-Amino-4-hydroxy-6-hydroxymethyl-7,8-dihydropteridine diphosphate + AMP + proton  (cytosol)
   Genes: Citrobacter_amalonaticus_YG6__.RAST.CDS.3617
   MetaNetX MNXR55638

13. 5-Formethyltetrahydrofolate Cyclo-Ligase, EC 6.3.3.2
   5-formyltetrahydrofolate(2-) + ATP => ADP + 5,10-Methenyltetrahydrofolate + hydrogenphosphate  (cytosol)
   Genes: Citrobacter_amalonaticus_YG6__.RAST.CDS.1126
   Rhea 10491; KEGG R02301; MetaNetX MNXR99668

14. Methenyltetrahydrofolate Cyclohydrolase, EC 3.5.4.9
   Water + 5,10-Methenyltetrahydrofolate <=> 10-Formyltetrahydrofolate + proton  (cytosol)
   Genes: Citrobacter_amalonaticus_YG6__.RAST.CDS.1921 and Citrobacter_amalonaticus_YG6__.RAST.CDS.1921
   Rhea 23703; KEGG R01655; MetaNetX MNXR101748

15. formyltetrahydrofolate deformylase, EC 3.5.1.10
   10-Formyltetrahydrofolate + Water => Formate + proton + 5,6,7,8-Tetrahydrofolate  (cytosol)
   Genes: Citrobacter_amalonaticus_YG6__.RAST.CDS.3160
   MetaNetX MNXR2317

16. Methylenetetrahydrofolate Dehydrogenase (NADP), EC 1.5.1.5
   5,10-Methylenetetrahydrofolate + Nicotinamide adenine dinucleotide phosphate <=> 5,10-Methenyltetrahydrofolate + Nicotinamide adenine dinucleotide phosphate - reduced  (cytosol)
   Genes: Citrobacter_amalonaticus_YG6__.RAST.CDS.1921 and Citrobacter_amalonaticus_YG6__.RAST.CDS.1921
   Rhea 22815; KEGG R01220; MetaNetX MNXR101749

17. methylenetetrahydrofolate reductase NADPH2, EC 1.5.1.20
   5-Methyltetrahydrofolate + Nicotinamide adenine dinucleotide phosphate <=> 2 proton + 5,10-Methylenetetrahydrofolate + Nicotinamide adenine dinucleotide phosphate - reduced  (cytosol)
   Genes: Citrobacter_amalonaticus_YG6__.RAST.CDS.3780
   MetaNetX MNXR3645

18. GTP 7, 8-8, 9-Dihydrolase, EC 3.5.4.16
   GTP + Water => Formamidopyrimidine nucleoside triphosphate  (cytosol)
   Genes: Citrobacter_amalonaticus_YG6__.RAST.CDS.4436
   MetaNetX MNXR2834

19. Formamidopyrimidine Nucleoside Triphosphate 7, 8-8, 9-Dihydrolase, EC 3.5.4.16
   Formamidopyrimidine nucleoside triphosphate + Water => 2,5-Diaminopyrimidine nucleoside triphosphate + Formate + proton  (cytosol)
   Genes: Citrobacter_amalonaticus_YG6__.RAST.CDS.4436
   MetaNetX MNXR85297

20. GTP 7, 8-8, 9-Dihydrolase, EC 3.5.4.16
   2,5-Diaminopyrimidine nucleoside triphosphate => 2,5-Diamino-6-(5-triphosphoryl-3,4-trihydroxy-2-oxopentyl)- amino-4-oxopyrimidine  (cytosol)
   Genes: Citrobacter_amalonaticus_YG6__.RAST.CDS.4436
   MetaNetX MNXR74388

21. 2-Amino-4-Hydroxy-6- (Erythro-1, 2, 3-Trihydroxypropyl) Dihydropteridine Triphosphate 7, 8-8, 9-Dihydrolase, EC 3.5.4.16
   7,8-dihydroneopterin 3-triphosphate(4-) + Water => 2,5-Diamino-6-(5-triphosphoryl-3,4-trihydroxy-2-oxopentyl)- amino-4-oxopyrimidine  (cytosol)
   Genes: Citrobacter_amalonaticus_YG6__.RAST.CDS.4436
   MetaNetX MNXR74304

Subsystem: Folate metabolism